Protein export - Brevundimonas naejangsanensis
KEGG pathway bne03060
Organism: Brevundimonas naejangsanensis (Prokaryotes > Bacteria > Alphaproteobacteria > Brevundimonas)
Genes are placed on KEGG's reference pathway by orthology. The organism may not use every step.
Class: Genetic Information Processing > Folding, sorting and degradation

Genes:
DA69_07455: preprotein translocase subunit SecY [K03076]
DA69_07680: preprotein translocase subunit SecE [K03073]
DA69_04010: preprotein translocase subunit SecG [K03075]
DA69_05260: protein-export membrane protein SecD [K03072]
DA69_05265: protein-export membrane protein SecF [K03074]
DA69_05255: preprotein translocase subunit YajC [K03210]
DA69_13760: membrane protein insertase YidC [K03217]
DA69_11270: preprotein translocase subunit SecA [K03070; EC 7.4.2.8]
DA69_12330: protein-export chaperone SecB [K03071]
DA69_12765: signal recognition particle protein [K03106; EC 3.6.5.4]
ffs (DA69_10815): signal recognition particle sRNA small type [K01983]
DA69_12515: signal recognition particle-docking protein FtsY [K03110]
DA69_04950: preprotein translocase subunit TatA [K03116]
DA69_04955: twin arginine-targeting protein translocase TatB [K03117]
DA69_04960: twin arginine-targeting protein translocase TatC [K03118]
DA69_06515: signal peptidase I [K03100; EC 3.4.21.89]
DA69_08865: signal peptidase II [K03101; EC 3.4.23.36]
